Type V secretion system in Pararhizobium T808

Genome GCF_029277445.1 (Alphaproteobacteria); 1 of 4 orthologous groups present.

- TamB, Autotransporter translocation and assembly protein TamB (COG2911): PYR65_RS03540 (WP_276119919.1, 1903 aa)
Not found in this genome: FhaC (COG2831), Hia (COG5295), EstA (COG5571)
